Organism: Arthrobacter ulcerisalmonis. Proteins placed by automatic annotation (unreviewed entries).

Sub-pathway: IMP from 5-formamido-1-(5-phospho-D-ribosyl)imidazole-4-carboxamide
Step 1 of 1: IMP cyclohydrolase (EC 3.5.4.10); phosphoribosylaminoimidazolecarboxamide formyltransferase (EC 2.1.2.3). Genes: purH (PSET11_01919, A0A3P5X9T0)
  IMP + H2O = 5-formamido-1-(5-phospho-D-ribosyl)imidazole-4-carboxamide [RHEA:18445]
  (6R)-10-formyltetrahydrofolate + 5-amino-1-(5-phospho-beta-D-ribosyl)imidazole-4-carboxamide = 5-formamido-1-(5-phospho-D-ribosyl)imidazole-4-carboxamide + (6S)-5,6,7,8-tetrahydrofolate [RHEA:22192]

Sub-pathway: N(1)-(5-phospho-D-ribosyl)glycinamide from 5-phospho-alpha-D-ribose 1-diphosphate
Step 1 of 2: amidophosphoribosyltransferase (EC 2.4.2.14). Genes: purF (PSET11_00973, A0A3P5WL96)
  5-phospho-beta-D-ribosylamine + L-glutamate + diphosphate = 5-phospho-alpha-D-ribose 1-diphosphate + L-glutamine + H2O [RHEA:14905]
Step 2 of 2: phosphoribosylamine--glycine ligase (EC 6.3.4.13). Genes: purD (PSET11_01034, A0A3P5WM47)
  5-phospho-beta-D-ribosylamine + glycine + ATP = N(1)-(5-phospho-beta-D-ribosyl)glycinamide + ADP + phosphate + H(+) [RHEA:17453]

Sub-pathway: N(2)-formyl-N(1)-(5-phospho-D-ribosyl)glycinamide from N(1)-(5-phospho-D-ribosyl)glycinamide (10-formyl THF route)
Step 1 of 1: phosphoribosylglycinamide formyltransferase 1 (EC 2.1.2.2). Genes: purN (PSET11_02089, A0A3P5XDN3)
  N(1)-(5-phospho-beta-D-ribosyl)glycinamide + (6R)-10-formyltetrahydrofolate = N(2)-formyl-N(1)-(5-phospho-beta-D-ribosyl)glycinamide + (6S)-5,6,7,8-tetrahydrofolate + H(+) [RHEA:15053]

Sub-pathway: 5-amino-1-(5-phospho-D-ribosyl)imidazole from N(2)-formyl-N(1)-(5-phospho-D-ribosyl)glycinamide
Step 1 of 2: phosphoribosylformylglycinamidine synthase (EC 6.3.5.3). Genes: purS (PSET11_00507, A0A3P5WJI8), purL (PSET11_00505, A0A3P5WV16)
  N(2)-formyl-N(1)-(5-phospho-beta-D-ribosyl)glycinamide + L-glutamine + ATP + H2O = 2-formamido-N(1)-(5-O-phospho-beta-D-ribosyl)acetamidine + L-glutamate + ADP + phosphate + H(+) [RHEA:17129]
Step 1 of 2: phosphoribosylformylglycinamidine synthase (EC 6.3.5.3); glutaminase (EC 3.5.1.2). Genes: purQ (PSET11_00506, A0A3P5WBX3)
  N(2)-formyl-N(1)-(5-phospho-beta-D-ribosyl)glycinamide + L-glutamine + ATP + H2O = 2-formamido-N(1)-(5-O-phospho-beta-D-ribosyl)acetamidine + L-glutamate + ADP + phosphate + H(+) [RHEA:17129]
  L-glutamine + H2O = L-glutamate + NH4(+) [RHEA:15889]
Step 2 of 2: phosphoribosylformylglycinamidine cyclo-ligase (EC 6.3.3.1). Genes: purM (PSET11_00972, A0A3P5X2G3)
  2-formamido-N(1)-(5-O-phospho-beta-D-ribosyl)acetamidine + ATP = 5-amino-1-(5-phospho-beta-D-ribosyl)imidazole + ADP + phosphate + H(+) [RHEA:23032]

Sub-pathway: 5-amino-1-(5-phospho-D-ribosyl)imidazole-4-carboxylate from 5-amino-1-(5-phospho-D-ribosyl)imidazole (N5-CAIR route)
Step 1 of 2: 5-(carboxyamino)imidazole ribonucleotide synthase (EC 6.3.4.18). Genes: purK (PSET11_02004, A0A3P5XGF7)
  5-amino-1-(5-phospho-beta-D-ribosyl)imidazole + hydrogencarbonate + ATP = 5-carboxyamino-1-(5-phospho-D-ribosyl)imidazole + ADP + phosphate + 2 H(+) [RHEA:19317]
Step 2 of 2: 5-(carboxyamino)imidazole ribonucleotide mutase (EC 5.4.99.18). Genes: purE (PSET11_02003, A0A3P5XGS6)
  5-carboxyamino-1-(5-phospho-D-ribosyl)imidazole + H(+) = 5-amino-1-(5-phospho-D-ribosyl)imidazole-4-carboxylate [RHEA:13193]

Sub-pathway: 5-amino-1-(5-phospho-D-ribosyl)imidazole-4-carboxamide from 5-amino-1-(5-phospho-D-ribosyl)imidazole-4-carboxylate
Step 1 of 2: phosphoribosylaminoimidazolesuccinocarboxamide synthase (EC 6.3.2.6). Genes: purC (PSET11_01035, A0A3P5X3V3)
  5-amino-1-(5-phospho-D-ribosyl)imidazole-4-carboxylate + L-aspartate + ATP = (2S)-2-[5-amino-1-(5-phospho-beta-D-ribosyl)imidazole-4-carboxamido]succinate + ADP + phosphate + 2 H(+) [RHEA:22628]
Step 2 of 2: adenylosuccinate lyase (EC 4.3.2.2). Genes: purB (PSET11_00758, A0A3P5WRZ6)
  N(6)-(1,2-dicarboxyethyl)-AMP = fumarate + AMP [RHEA:16853]
  (2S)-2-[5-amino-1-(5-phospho-beta-D-ribosyl)imidazole-4-carboxamido]succinate = 5-amino-1-(5-phospho-beta-D-ribosyl)imidazole-4-carboxamide + fumarate [RHEA:23920]

Sub-pathway: formate from 10-formyl-5,6,7,8-tetrahydrofolate
Step 1 of 1: formyltetrahydrofolate deformylase (EC 3.5.1.10). Genes: purU_1 (PSET11_00261, A0A3P5WTD0), purU_2 (PSET11_01931, A0A3P5WW87), purU_3 (PSET11_02110, A0A3P5XDZ0)
  (6R)-10-formyltetrahydrofolate + H2O = (6S)-5,6,7,8-tetrahydrofolate + formate + H(+) [RHEA:19833]

Pathway: IMP biosynthesis via de novo pathway (purine metabolism) in Arthrobacter ulcerisalmonis.
